Murein Recycling in Labilibacter aurantiacus HQYD1
Subsystem of EMBL GEMs Labilibacter aurantiacus HQYD1, a genome-scale metabolic model of Labilibacter aurantiacus HQYD1. It holds 16 reactions and 12 genes.
The model file names no subsystems; reactions are grouped by the subsystem or pathway that their identifiers have in BiGG, VMH, KEGG or MetaCyc, so a group may be only a fragment of its pathway.

reaction | equation | compartment | EC | gene rule | PMID
LALGP: L-alanyl-gamma-L-glutamate peptidase | L-alanine-L-glutamate + H2O → L-Alanine + L-Glutamate | cytosol | 3.4.13.18 | WP_075602297.1 | -
MDDEP3pp: Murein D,D-endopeptidase (murein5px4p) (periplasm) | H2O + Two disacharide linked murein units, pentapeptide crosslinked tetrapeptide (A2pm->D-ala) (middle of chain) → Two linked disacharide pentapeptide and tetrapeptide murein units (uncrosslinked, middle of chain) | periplasm | - | WP_075602620.1 | -
MDDEP4pp: Murein D,D-endopeptidase (murein4px4px4p) (periplasm) | H2O + Three disacharide linked murein units (tetrapeptide crosslinked tetrapeptide (A2pm->D-ala) & tetrapeptide corsslinked tetrapeptide (A2pm->D-ala)) (middle of chain) → Three disacharide linked murein units (tetrapeptide crosslinked tetrapeptide (A2pm->D-ala), one uncrosslinked tetrapaptide) (middle of chain) | periplasm | - | WP_075602620.1 | -
MLTGY4pp: Murein lytic transglycosylase (murein4px4p4p) (periplasm) | Three disacharide linked murein units (tetrapeptide crosslinked tetrapeptide (A2pm->D-ala), one uncrosslinked tetrapaptide) (middle of chain) → N-Acetyl-D-glucosamine(anhydrous)N-Acetylmuramyl-tetrapeptide + Two disacharide linked murein units, tetrapeptide corsslinked tetrapeptide (A2pm->D-ala) (middle of chain) | periplasm | - | WP_068474758.1 or WP_075602415.1 | -
AGM4PApp: N-Acetyl-D-glucosamine(anhydrous)N-Acetylmuramyl-tetrapeptide amidase (periplasm) | N-Acetyl-D-glucosamine(anhydrous)N-Acetylmuramyl-tetrapeptide + H2O → L-alanine-D-glutamate-meso-2,6-diaminoheptanedioate-D-alanine + N-Acetyl-D-glucosamine(anhydrous)N-Acetylmuramic acid | periplasm | - | WP_068472552.1 | -
4PCPpp: Tetrapeptide L,D-carboxypeptidase (periplasm) | L-alanine-D-glutamate-meso-2,6-diaminoheptanedioate-D-alanine + H2O → L-alanine-D-glutamate-meso-2,6-diaminoheptanedioate + D-Alanine | periplasm | - | - | -
AGMt2pp: GlcNAc-anhMurNAc transport in via proton symport (periplasm) | N-Acetyl-D-glucosamine(anhydrous)N-Acetylmuramic acid [periplasm] + H+ [periplasm] → N-Acetyl-D-glucosamine(anhydrous)N-Acetylmuramic acid [cytosol] + H+ [cytosol] | several | - | - | -
AGMH: N-Acetyl-D-glucosamine(anhydrous)N-Acetylmuramyl beta -1,4-N-acetylglucosaminidase | N-Acetyl-D-glucosamine(anhydrous)N-Acetylmuramic acid + H2O → N-Acetyl-D-glucosamine + 1,6-anhydrous-N-Acetylmuramate | cytosol | - | - | -
ACGAMK: N-acetylglucosamine kinase | N-Acetyl-D-glucosamine + ATP → N-Acetyl-D-glucosamine 6-phosphate + ADP + H+ | cytosol | 2.7.1.59 | - | -
ANHMK: 1,6-anhydrous-N-Acetylmuramate kinase | 1,6-anhydrous-N-Acetylmuramate + ATP + H2O → N-acetylmuramate 6-phosphate + ADP + H+ | cytosol | - | WP_075601791.1 | -
MDDEP1pp: Murein D,D-endopeptidase (murein4px4p) (periplasm) | H2O + Two disacharide linked murein units, tetrapeptide corsslinked tetrapeptide (A2pm->D-ala) (middle of chain) → Two linked disacharide tetrapeptide murein units (uncrosslinked, middle of chain) | periplasm | - | WP_075602620.1 | -
MLTGY1pp: Murein lytic transglycosylase (murein4p4p) (periplasm) | Two linked disacharide tetrapeptide murein units (uncrosslinked, middle of chain) → 2 N-Acetyl-D-glucosamine(anhydrous)N-Acetylmuramyl-tetrapeptide | periplasm | - | WP_068474758.1 or WP_075602415.1 | -
MLDEP2pp: Murein L,D-endopeptidase (murein5px3p) (periplasm) | H2O + Two disacharide linked murein units, pentapeptide corsslinked tripeptide (A2pm->A2pm) (middle of chain) → Two linked disacharide pentapeptide and tripeptide murein units (uncrosslinked, middle of chain) | periplasm | - | WP_068472236.1 or WP_075602166.1 or WP_075602203.1 or WP_075602491.1 or WP_075602668.1 or WP_075602669.1 | -
MLTGY2pp: Murein lytic transglycosylase (murein4p3p) (periplasm) | Two linked disacharide tetrapeptide and tripeptide murein units (uncrosslinked, middle of chain) → N-Acetyl-D-glucosamine(anhydrous)N-Acetylmuramyl-tripeptide + N-Acetyl-D-glucosamine(anhydrous)N-Acetylmuramyl-tetrapeptide | periplasm | - | WP_068474758.1 or WP_075602415.1 | -
AGM3PApp: N-Acetyl-D-glucosamine(anhydrous)N-Acetylmuramyl-tripeptide amidase (periplasm) | N-Acetyl-D-glucosamine(anhydrous)N-Acetylmuramyl-tripeptide + H2O → L-alanine-D-glutamate-meso-2,6-diaminoheptanedioate + N-Acetyl-D-glucosamine(anhydrous)N-Acetylmuramic acid | periplasm | - | WP_068472552.1 | -
MLTGY3pp: Murein lytic transglycosylase (murein3p3p) (periplasm) | Two linked disacharide tripeptide murein units (uncrosslinked, middle of chain) → 2 N-Acetyl-D-glucosamine(anhydrous)N-Acetylmuramyl-tripeptide | periplasm | - | WP_068474758.1 or WP_075602415.1 | -